Phytohormone action > strigolactone > perception and signal transduction
Brassica oleracea, MapMan bin assignment (PLAZA 5.0)

Identifier: 11.9.2
Parent bin: Phytohormone action > strigolactone
Child terms with annotated genes: Phytohormone action > strigolactone > perception and signal transduction > receptor protein (D14) (2); Phytohormone action > strigolactone > perception and signal transduction > signal transducer (MAX2) (2); Phytohormone action > strigolactone > perception and signal transduction > signal modulator (SMXL) (17); Phytohormone action > strigolactone > perception and signal transduction > signal transducer (KUF1) (2); Phytohormone action > strigolactone > perception and signal transduction > signal transducer (DLK2) (2)

Phytohormone action > strigolactone > perception and signal transduction > receptor protein (D14) (2):
- BolC1t05774H
- BolC5t34960H

Phytohormone action > strigolactone > perception and signal transduction > signal transducer (MAX2) (2):
BolC4t28484H, BolC4t22032H

Phytohormone action > strigolactone > perception and signal transduction > signal modulator (SMXL) (17):
BolC1t00857H, BolC1t00907H, BolC2t07515H, BolC2t07578H, BolC3t15061H, BolC3t21212H, BolC4t22349H, BolC4t23610H, BolC4t25632H, BolC4t27982H, BolC5t29299H, BolC7t45217H, BolC7t46243H, BolC8t50394H, BolC8t52605H, BolC9t57739H, BolC9t57813H

Phytohormone action > strigolactone > perception and signal transduction > signal transducer (KUF1) (2):
BolC8t48146H BolC5t31795H

Phytohormone action > strigolactone > perception and signal transduction > signal transducer (DLK2) (2):
BolC1t03876H BolC7t41668H
